Organism: Solanum tuberosum
Source: MapMan bin assignment (PLAZA 5.0)

Genes assigned to this bin (1):
- LOC102594243 (NADH dehydrogenase [ubiquinone] iron-sulfur protein 1, mitochondrial-like)

MapMan bin: Cellular respiration > oxidative phosphorylation > NADH dehydrogenase complex > module N (electron input) > component NQO3
Identifier: 2.4.1.1.3
Parent bin: Cellular respiration > oxidative phosphorylation > NADH dehydrogenase complex > module N (electron input)
